Thiamine diphosphate biosynthesis in Moelleriella libera RCEF 2490

Class: Cofactor biosynthesis. Proteins placed by automatic annotation (unreviewed entries).

Sub-pathway: thiamine diphosphate from thiamine
Step 1 of 1: thiamine diphosphokinase (EC 2.7.6.2). Genes: AAL_07389 (A0A167V546)
  thiamine + ATP = thiamine diphosphate + AMP + H(+) [RHEA:11576]

Sub-pathway: thiamine phosphate from 4-amino-2-methyl-5-diphosphomethylpyrimidine and 4-methyl-5-(2-phosphoethyl)-thiazole
Step 1 of 1: thiamine phosphate synthase (EC 2.5.1.3); hydroxyethylthiazole kinase (EC 2.7.1.50). Genes: AAL_03573 (A0A168DD06)
  2-[(2R,5Z)-2-carboxy-4-methylthiazol-5(2H)-ylidene]ethyl phosphate + 4-amino-2-methyl-5-(diphosphooxymethyl)pyrimidine + 2 H(+) = thiamine phosphate + CO2 + diphosphate [RHEA:47844]
  2-(2-carboxy-4-methylthiazol-5-yl)ethyl phosphate + 4-amino-2-methyl-5-(diphosphooxymethyl)pyrimidine + 2 H(+) = thiamine phosphate + CO2 + diphosphate [RHEA:47848]
  4-methyl-5-(2-phosphooxyethyl)-thiazole + 4-amino-2-methyl-5-(diphosphooxymethyl)pyrimidine + H(+) = thiamine phosphate + diphosphate [RHEA:22328]
  5-(2-hydroxyethyl)-4-methylthiazole + ATP = 4-methyl-5-(2-phosphooxyethyl)-thiazole + ADP + H(+) [RHEA:24212]

Not placed at a step:
Member. Genes: AAL_04697 (A0A168BLP9)
  N(6)-(pyridoxal phosphate)-L-lysyl-[4-amino-5-hydroxymethyl-2-methylpyrimidine phosphate synthase] + L-histidyl-[4-amino-5-hydroxymethyl-2-methylpyrimidine phosphate synthase] + 2 Fe(3+) + 4 H2O = L-lysyl-[4-amino-5-hydroxymethyl-2-methylpyrimidine phosphate synthase] + (2S)-2-amino-5-hydroxy-4-oxopentanoyl-[4-amino-5-hydroxymethyl-2-methylpyrimidine phosphate synthase] + 4-amino-2-methyl-5-(phosphooxymethyl)pyrimidine + 3-oxopropanoate + 2 Fe(2+) + 2 H(+) [RHEA:65756]
